# Prkcd
Organism: Mus musculus (translated from human by orthology)
Modification: phosphorylation
Evidence: text mining, prediction, high-throughput screens or automatic expansion of pathway diagrams; not curated as such by hand; the effect may be indirect
Protein name: Protein kinase C delta type

Proteins and sites reported downstream:
1. Bcl9l: Ser912 [Sparser; PMID 32245944]; Ser917 [Sparser; PMID 32245944]
2. Camkk1: Thr108 [PhosphoNetworks]
3. Cdk9: Thr186 [PhosphoNetworks]
4. Cdkn1a: Ser141 [REACH, Sparser; PMID 22216119]
5. Eif4enif1: Ser119 [PhosphoNetworks]; Ser137 [PhosphoNetworks]
6. Ep300: Thr885 [PhosphoNetworks]
7. Erf: Ser185 [PhosphoNetworks]; Ser491 [PhosphoNetworks]; Ser534 [PhosphoNetworks]
8. Gja1: Ser368 [REACH; PMID 20338032]
9. Grin2b: Ser1303 [REACH; PMID 29422059]
10. Hnrnpk: Ser379 [PhosphoNetworks]
11. Irs1: Ser1096 [PhosphoNetworks]; Ser1213 [PhosphoNetworks]; Ser1214 [PhosphoNetworks]
12. Krt8: Ser34 [PhosphoNetworks]; Ser336 [PhosphoNetworks]; Ser458 [PhosphoNetworks]
13. Limk2: Thr484 [PhosphoNetworks]
14. Map2k1: Ser218 [NCI-PID; PMID 10330161]; Ser222 [NCI-PID; PMID 10330161]
15. Nos3: Ser1178 [NCI-PID; PMID 17210830]
16. Npm1: Thr198 [PhosphoNetworks]
17. Pebp1: Ser51 [PhosphoNetworks]
18. Pkd1: Ser917 [REACH; PMID 21696630]
19. Prkca: Thr638 [Reactome]; Ser657 [Reactome]
20. Prkcb: Thr642 [Reactome]; Ser661 [Reactome]
21. Prkcd: Tyr187 [RLIMS-P; PMID 8824297]; Tyr311 [REACH; PMID 27379421, 28256037]; Ser662 [Reactome]
22. Prkce: Thr566 [Reactome]; Thr710 [Reactome]; Ser729 [Reactome]
23. Prkcz: Thr560 [Reactome]
24. Prkd1: Ser203 [PhosphoNetworks]; Ser916 [PhosphoNetworks]
25. Psd: Ser170 [Sparser; PMID 31784636]
26. Rela: Ser534 [Sparser; PMID 28266558]; Ser538 [Sparser; PMID 28266558]
27. Rps6: Ser240 [PhosphoNetworks]
28. Rps6kb1: Thr412 [REACH; PMID 21240464]
29. Sphk1: Ser225 [Reactome]
30. Src: Tyr418 [REACH; PMID 26700818]; Tyr424 [REACH; PMID 26700818]
31. Stat3: Tyr704 [NCI-PID, Sparser; PMID 10446219, 11335711, 12361954, 12754505, 12754506, 12754507, 15677447, 27036017, 7537214, 7678052, 8140422, 8164674, 8272872, 8626374, 8662591, 9880505]; Tyr705 [NCI-PID, Sparser; PMID 10446219, 11335711, 12361954, 12754505, 12754506, 12754507, 15677447, 27036017, 7537214, 7678052, 8140422, 8164674, 8272872, 8626374, 8662591, 9880505]
32. Tbxa2r: Ser328 [NCI-PID; PMID 11516166, 14530262, 17466390, 9560198, 9915793]
33. Traf2: Thr117 [REACH, Sparser; PMID 19810754, 23754945]
34. Trp53: Ser18 [REACH, RLIMS-P; PMID 16314418, 24212628, 27130668]